72557.38 (emmamglass/ProbioticsAndWomensHealth): Novobiocin biosynthesis
Organism: Achromobacter ruhlandii
3 reactions and 2 genes.
The model file names no subsystems; reactions are grouped by the subsystem or pathway that their identifiers have in BiGG, VMH, KEGG or MetaCyc, so a group may be only a fragment of its pathway.

1. rxn04588, EC 2.1.3.12
   Descarbamoylnovobiocin + Carbamoylphosphate ⇌ Novobiocin + Phosphate  (cytosol)
   Genes: ag:AAF67507

2. rxn04579, EC 1.13.11.83
   3-Dimethylallyl-4-hydroxyphenylpyruvate + O2 → 3-Dimethylallyl-4-hydroxymandelic acid + CO2  (cytosol)
   Genes: ag:AAN65240

3. rxn07160, EC 1.13.12.23
   O2 + 3-Dimethylallyl-4-hydroxymandelic acid → 3-Dimethylallyl-4-hydroxybenzoate + H2O + CO2  (cytosol)
   Genes: ag:AAN65240